Methionine salvage pathway

Organism: Secale cereale
Source: Plant Reactome R-SCR-1119624; GO: L-methionine salvage (GO:0071267)

Inferred computationally, by protein orthology, from the curated rice pathway; names of forms and residue numbers follow that pathway's proteins.

Part of: Amino acid metabolism

Steps in order:

1. Methionine adenosyltransferase
Equation: L-Met + ATP + H2O => AdoMet + Pi + PPi
Takes place in: cytosol
Catalysed by: S-adenosylmethionine synthetases, methionine adenosyltransferase activity (EC 2.5.1.6)
Where:
  L-Met = L-methionine zwitterion
  AdoMet = S-adenosyl-L-methionine zwitterion
  S-adenosylmethionine synthetases = any of SECCE6Rv1G0388530, Homologues of S-adenosylmethionine synthetase (LOC_OS01G22010.1)
  Homologues of S-adenosylmethionine synthetase (LOC_OS01G22010.1) = any of SECCE3Rv1G0174200, SECCE6Rv1G0401590, SECCE6Rv1G0401580
Follows, from another pathway: 5-methyltetrahydropteroyltriglutamate--homocysteine S-methyltransferase (in S-adenosyl-L-methionine cycle)
Followed by: step 2

2. 1-aminocyclopropane-1-carboxylate synthase
Equation: AdoMet => 5'-methylthioadenosine + 1-aminocyclopropane-1-carboxylate
Takes place in: cytosol
Catalysed by: aminocyclopropane carboxylate synthetase, 1-aminocyclopropane-1-carboxylate synthase activity (EC 4.4.1.14)
Where:
  5'-methylthioadenosine = 5'-S-methyl-5'-thioadenosine
  1-aminocyclopropane-1-carboxylate = 1-aminocyclopropanecarboxylic acid
  aminocyclopropane carboxylate synthetase = any of SECCE2Rv1G0115020, SECCE3Rv1G0161020, SECCE4Rv1G0221070
Followed by: step 3
Leads on, in another pathway, to: 1-aminocyclopropane-1-carboxylate oxidase (in Ethylene biosynthesis from methionine)

3. Methylthioadenosine nucleosidase
Equation: 5'-methylthioadenosine + H2O => 5-methylthioribose + Ade
Takes place in: cytosol
Catalysed by: Homologues of MTA/SAH nucleosidase (LOC_OS06G02220.1), methylthioadenosine nucleosidase activity (EC 3.2.2.16)
Where:
  5-methylthioribose = S-methyl-5-thio-D-ribose
  Ade = adenine
  Homologues of MTA/SAH nucleosidase (LOC_OS06G02220.1) = any of SECCE1Rv1G0007170, SECCE4Rv1G0279870
Followed by: step 4

4. 5-methylthioribose kinase
Equation: ATP + 5-methylthioribose => ADP + 5-methylthioribose-1-phosphate
Takes place in: cytosol
Catalysed by: Homologues of methylthioribose kinase (LOC_OS04G57410.1), S-methyl-5-thioribose kinase activity (EC 2.7.1.100)
Where:
  5-methylthioribose-1-phosphate = S-methyl-5-thio-alpha-D-ribose 1-phosphate
  Homologues of methylthioribose kinase (LOC_OS04G57410.1) = any of SECCE2Rv1G0134780, SECCE2Rv1G0134810
Followed by: step 5

5. 5-methylthioribose-1-phosphate isomerase
Equation: 5-methylthioribose-1-phosphate => 5-methylthioribulose-1-phosphate
Takes place in: cytosol
Catalysed by: SECCE4Rv1G0227670, S-methyl-5-thioribose-1-phosphate isomerase activity (EC 5.3.1.23)
Where:
  5-methylthioribulose-1-phosphate = S-methyl-5-thio-D-ribulose 1-phosphate

Participating genes (12): SECCE1Rv1G0007170, SECCE2Rv1G0115020, SECCE2Rv1G0134780, SECCE2Rv1G0134810, SECCE3Rv1G0161020, SECCE3Rv1G0174200, SECCE4Rv1G0221070, SECCE4Rv1G0227670, SECCE4Rv1G0279870, SECCE6Rv1G0388530, SECCE6Rv1G0401580, SECCE6Rv1G0401590